# signalling > receptor kinases > misc;signalling > light;protein > postranslational modification > kinase

Organism: Chlamydomonas reinhardtii
Source: MapMan bin assignment (MapMan 3, JGI v5.5)

Genes assigned to this bin (1):
- CHLRE_01g012950v5 (uncharacterized protein)

Parent bin: signalling > receptor kinases > misc;signalling > light;protein > postranslational modification
